Riboflavin metabolism in unclassified Blautia (metagenomic species pangenome msp_0558)
Subsystem of Gut microbiome atlas model msp_0558, a genome-scale metabolic model of unclassified Blautia (metagenomic species pangenome msp_0558). It holds 6 reactions.
The model file names no subsystems; reactions are grouped by the subsystem or pathway that their identifiers have in BiGG, VMH, KEGG or MetaCyc, so a group may be only a fragment of its pathway.

- H2O + H+ + 2,5-Diamino-6-(5'-phosphoribosylamino)-4-pyrimidineone => NH3 + 5-Amino-6--5-phosphoribosylaminouracil in the cytosol. 2,5-Diamino-6-hydroxy-4-(5-phosphoribosylamino)-pyrimidine (EC 3.5.4.26), no gene assigned.
- NADPH + H+ + 5-Amino-6--5-phosphoribosylaminouracil => NADP + 5-Amino-6--5-phosphoribitylaminouracil in the cytosol. 5-amino-6-(5-phosphoribitylamino)uracil:NADP+ 1'-oxidoreductase (EC 1.1.1.193), no gene assigned.
- H2O + 5-Amino-6--5-phosphoribitylaminouracil => Phosphate + H+ + 4--1-D-Ribitylamino-5-aminouracil in the cytosol. pyrimidine phosphatase (EC 3.1.3.-), no gene assigned.
- ATP + FMN => PPi + FAD in the cytosol. ATP:FMN adenylyltransferase (EC 2.7.7.2), no gene assigned.
- H2O + FMN => Phosphate + H+ + Riboflavin in the cytosol. Riboflavin-5-phosphate phosphohydrolase (acid optimum) (EC 3.1.3.2), no gene assigned.
- ATP + Riboflavin => ADP + FMN in the cytosol. ATP:riboflavin 5'-phosphotransferase (EC 2.7.1.26), no gene assigned.